Coenzyme metabolism > iron-sulfur cluster assembly machinery > plastidial SUF system > assembly phase > SUF-BCD scaffold complex > component SUF-D
Davidia involucrata, MapMan bin assignment (PLAZA 5.0)

Identifier: 7.11.1.1.1.3
Parent bin: Coenzyme metabolism > iron-sulfur cluster assembly machinery > plastidial SUF system > assembly phase > SUF-BCD scaffold complex

Genes assigned to this bin (1):
- Dinv28932
